MapMan bin: Protein biosynthesis > organelle machinery > mitochondrial ribosome > large ribosomal subunit proteome > component mtRPL23
Species: Quercus lobata
Database: MapMan bin assignment (PLAZA 5.0)
Identifier: 17.7.1.1.22
Parent bin: Protein biosynthesis > organelle machinery > mitochondrial ribosome > large ribosomal subunit proteome

Genes assigned to this bin (3):
- LOC115994442 (Ribosomal protein L23/L15e family protein)
- QL11p021166
- QL11p020935
